DNA replication Initiation

Organism: Phaseolus vulgaris
Source: Plant Reactome R-PVU-9675824; GO: DNA replication initiation (GO:0006270)

Inferred computationally, by protein orthology, from the curated rice pathway; names of forms and residue numbers follow that pathway's proteins.

Part of: Synthesis of DNA

Steps, following the curated links (steps without a link are placed after those that make their inputs):

Step 1. Formation of GINS complex
Equation: Homologues of PSF1 + Homologues of PSF2 + LOC137815071 + SLD5 → GINS complex
Compartment: nucleoplasm
Where:
  Homologues of PSF1 = any of LOC137834729, LOC137834593
  Homologues of PSF2 = any of LOC137813862, LOC137838729
  GINS complex = complex of Homologues of PSF1, Homologues of PSF2, LOC137815071, SLD5
Followed by: step 2

Step 2. Recruitment of multiple proteins at replication fork
Equation: CDC45 + GINS complex + MCM2-7 + Replication Fork → Unwinding complex at replication fork
Compartment: nucleoplasm
Where:
  MCM2-7 = complex of MCM2, MCM3, MCM4, MCM5, MCM6, PRL
  Unwinding complex at replication fork = complex of Replication Fork, CDC45, GINS complex, MCM2-7

Step 3. Synthesis of 6-10 nucelotide RNA primer at origin
Equation: DNA polymerase alpha:primase:POLE:origin complex + NTP → POLE + RNA primer:origin duplex:DNA polymerase alpha:primase complex
Compartment: nucleoplasm
Catalyst: DNA polymerase alpha:primase:POLE:origin complex, DNA-directed RNA polymerase activity (EC 2.7.7.6)
Where:
  DNA polymerase alpha:primase:POLE:origin complex = complex of ICU2, POLA2, PHAVU_002G172200g, Ghost homologue of POLA4, 2 Ghost homologue of POLE1, Ghost homologue of POLE2, PHAVU_004G144700g, origin of replication
  NTP = any of ATP, CTP, GTP, UTP
  POLE = complex of Ghost homologue of POLE1, PHAVU_004G144700g
  RNA primer:origin duplex:DNA polymerase alpha:primase complex = complex of RNA primer, origin of replication, DNA polymerase alpha:primase
  DNA polymerase alpha:primase = complex of ICU2, POLA2, PHAVU_002G172200g, Ghost homologue of POLA4
Follows, from another pathway: Binding of DNA polymerase alpha:primase at origin (in Activation of pre-replication complex)
Followed by: step 4

Step 4. Synthesis of 20 nucelotide primer at origin
Equation: RNA primer:origin duplex:DNA polymerase alpha:primase complex + dATP + dCTP + dGTP + dTTP → RNA primer:origin duplex:DNA primer
Compartment: nucleoplasm
Catalyst: DNA polymerase alpha:primase, DNA-directed DNA polymerase activity (EC 2.7.7.7)
Where:
  RNA primer:origin duplex:DNA primer = complex of DNA primer, RNA primer:origin duplex:DNA polymerase alpha:primase complex
Leads on, in another pathway, to: Binding of RFC (in Leading strand synthesis)

Step 5. MCM2-7 mediated fork unwinding
Equation: Replication Fork → Unwound Replication Fork
Compartment: nucleoplasm
Catalyst: MCM2-7, helicase activity
Leads on, in another pathway, to: Leading strand synthesis; Lagging strand synthesis

Participating genes (17): CDC45, ICU2, LOC137813862, LOC137815071, LOC137834593, LOC137834729, LOC137838729, MCM2, MCM3, MCM4, MCM5, MCM6, PHAVU_002G172200g, PHAVU_004G144700g, POLA2, PRL, SLD5